# inguinal hernia

Organism: Mus musculus
Source: Rat Genome Database disease ontology annotations
Evidence codes: ISO sequence orthology

An intestinal disease characterized by a protrusion of abdominal cavity contests through the inguinal canal.

Genes annotated directly (58):
- Abcc9 (ATP-binding cassette, sub-family C member 9): ISO from ClinVar PMID:22608503
- Actb (actin, beta): ISO from ClinVar PMID:25741868
- Actl6a (actin-like 6A): ISO from ClinVar PMID:25741868
- Alx4 (aristaless-like homeobox 4): ISO from ClinVar PMID:19692347
- Cc2d2a (coiled-coil and C2 domain containing 2A): ISO from ClinVar PMID:19574260
- Celsr1 (cadherin, EGF LAG seven-pass G-type receptor 1): ISO from ClinVar PMID:25741868
- Cemip2 (cell migration inducing hyaluronidase 2): ISO from ClinVar PMID:25741868
- Col5a1 (collagen, type V, alpha 1): ISO from ClinVar PMID:25741868
- Cul4b (cullin 4B): ISO from ClinVar PMID:25741868
- Ddx3x (DEAD box helicase 3, X-linked): ISO from ClinVar PMID:22722829
- Efemp1 (epidermal growth factor-containing fibulin-like extracellular matrix protein 1): ISO from ClinVar PMID:25741868
- Ehmt1 (euchromatic histone methyltransferase 1): ISO from ClinVar PMID:25741868
- Eln (elastin): ISO from ClinVar PMID:25741868
- Ep300 (E1A binding protein p300): ISO from ClinVar PMID:25741868
- Erf (Ets2 repressor factor): ISO from ClinVar PMID:25741868
- Ezh1 (enhancer of zeste 1 polycomb repressive complex 2 subunit): ISO from ClinVar PMID:25741868
- Fbn1 (fibrillin 1): ISO from ClinVar PMID:16571647
- Fbn2 (fibrillin 2): ISO from ClinVar PMID:17576681
- Fer (FER tyrosine kinase): ISO from ClinVar PMID:25741868
- Fgd1 (FYVE, RhoGEF and PH domain containing 1): ISO from ClinVar PMID:25741868
- Fras1 (Fraser extracellular matrix complex subunit 1): ISO from ClinVar PMID:24700879
- Ghsr (growth hormone secretagogue receptor): ISO from ClinVar PMID:14715843
- Grin2b (glutamate receptor, ionotropic, NMDA2B (epsilon 2)): ISO from ClinVar PMID:28492532
- Hnf1a (HNF1 homeobox A): ISO from ClinVar PMID:25741868
- Htra1 (HtrA serine peptidase 1): ISO from ClinVar PMID:25741868
- Ids (iduronate 2-sulfatase): ISO from ClinVar PMID:10215411
- Idua (iduronidase, alpha-L): ISO from ClinVar PMID:25741868
- Ift172 (intraflagellar transport 172): ISO from ClinVar PMID:25741868
- Irak1 (interleukin-1 receptor-associated kinase 1): ISO from ClinVar PMID:25741868
- Kcna1 (potassium voltage-gated channel, shaker-related subfamily, member 1): ISO from ClinVar PMID:23349320
- Mecp2 (methyl CpG binding protein 2): ISO from ClinVar PMID:28186668
- Mks1 (MKS transition zone complex subunit 1): ISO from ClinVar PMID:16415886
- mt-Tl1 (tRNA leucine 1, mitochondrial): ISO from ClinVar PMID:10799437
- Neb (nebulin): ISO from ClinVar PMID:25741868
- Nono (non-POU-domain-containing, octamer binding protein): ISO from ClinVar PMID:25741868
- Nsd1 (nuclear receptor-binding SET-domain protein 1): ISO from ClinVar PMID:12464997
- Pcgf2 (polycomb group ring finger 2): ISO from ClinVar PMID:25533962
- Pdcd10 (programmed cell death 10): ISO from ClinVar PMID:15543491
- Pgm1 (phosphoglucomutase 1): ISO from ClinVar PMID:19625727
- Pigq (phosphatidylinositol glycan anchor biosynthesis, class Q): ISO from ClinVar PMID:16199547
- Pogz (pogo transposable element with ZNF domain): ISO from ClinVar PMID:21518873
- Ptch1 (patched 1): ISO from ClinVar PMID:16301862
- Slc19a2 (solute carrier family 19 (thiamine transporter), member 2): ISO from ClinVar PMID:19643445
- Slc26a3 (solute carrier family 26, member 3): ISO from ClinVar PMID:25741868
- Slc2a10 (solute carrier family 2 (facilitated glucose transporter), member 10): ISO from ClinVar PMID:16550171
- Slc6a1 (solute carrier family 6 (neurotransmitter transporter, GABA), member 1): ISO from ClinVar PMID:25741868
- Smarcc2 (SWI/SNF related BAF chromatin remodeling complex subunit C2): ISO from ClinVar PMID:25741868
- Smc3 (structural maintenance of chromosomes 3): ISO from ClinVar PMID:25741868
- Tgfbr2 (transforming growth factor, beta receptor II): ISO from CTD PMID:16885183; ISO from ClinVar PMID:25741868
- Tnrc6b (trinucleotide repeat containing 6b): ISO from ClinVar PMID:25741868
- Tnxb (tenascin XB): ISO from ClinVar PMID:25741868
- Traf7 (TNF receptor-associated factor 7): ISO from ClinVar PMID:25741868
- Trpm4 (transient receptor potential cation channel, subfamily M, member 4): ISO from ClinVar PMID:21887725
- Ugp2 (UDP-glucose pyrophosphorylase 2): ISO from ClinVar PMID:25741868
- Usp9x (ubiquitin specific peptidase 9, X chromosome): ISO from ClinVar PMID:25741868
- Vps13b (vacuolar protein sorting 13B): ISO from ClinVar PMID:23352163
- Wwox (WW domain-containing oxidoreductase): ISO from ClinVar PMID:16199547
- Zswim6 (zinc finger SWIM-type containing 6): ISO from ClinVar PMID:25741868

Genes annotated directly: ISO from ClinVar (8):
Sin3a, Med13l, Cic, Syngap1, Aff2, Kdm5b, Setd5, Kmt2a

Identifier: DOID:0060320
Synonyms: Direct Inguinal Hernia; Direct Inguinal Hernias; Indirect Inguinal Hernia; Indirect Inguinal Hernias; Inguinal Hernias
Parent terms: is a intestinal disease; is a Abdominal Hernia
